Organism: Lotus japonicus
Source: MapMan bin assignment (PLAZA 5.0)

Genes assigned to this bin (1):
- Lj1g0011222

MapMan bin: RNA processing > organelle machinery > RNA modification > C-to-U RNA editing > PPR-type RNA editing factor activities > RNA editing factor (MEF22)
Identifier: 16.11.3.3.4.17
Parent bin: RNA processing > organelle machinery > RNA modification > C-to-U RNA editing > PPR-type RNA editing factor activities
